gentiodelphin biosynthesis

Organism: Zea mays Ky21
Source: MaizeGDB_E2P2_Ky21 E2P2 pathway table (computationally predicted pathway/genome database)

Identifier: PWY-5307
Pathway class: Anthocyanin Biosynthesis
Linked pathways: delphinidin-3-O-β-D-glucoside -> anthocyanin biosynthesis (delphinidin 3-O-glucoside)
Expected taxonomic range: Magnoliophyta
Evidence in the reference record: computational

Summary (from the reference record of this pathway):
General background: Gentiodelphin, i.e. delphinidin 3-O-glucosyl-5-O-caffeoylglucoside-3'-O-caffeoylglucoside found in the genus Gentiana is a unusual stable anthocyanin conferring deep blue flower colors to this species. The stability of this compound has been proposed as an effect of the intramolecular stacking of acyl residues attached to the opposite sides of the A and B-ring sandwiching the corresponding anthocyanidin. The anthocyanidins are self-assembled into chiral supramolecular complexes that have been proposed to contribute to biological functions such as UV protection and specific color variations to attract insects for pollination [PMID 16385618]. Research on mono-deacyl derivatives of gentiodelphin, i.e. albireodelphin (acetylated in the A-ring 5-O-glucoside) and mono-deacylgentiodelphin (acytelated in the B-ring 3'-O-glucoside) revealed that the positioning of the caffeoyl residues is vital to stability and coloration of the anthocyanidin. The caffeoyl residue attached to the 3'-O-glucoside of the B-ring contributed more stability through intramolecular stacking and more color development to gentiodelphin than the caffeoyl residue on the A-ring [PMID 10846752]. About the pathway: The first committed step in the gentiodelphin biosynthesis is the 5-O-glucosylation of delphinidin 3-O-glucoside. The enzyme has been characterized from Perilla frutescens [PMID 10066805] but the activity of the anthocyanin 5-O-glucosyltransferase (5-GT) has also been reported (unpublished results) in crude extracts of Gentiana triflora [PMID 9363752]. The next steps that further decorate delphinidin 3,5-glucoside with caffeic acid and glucose are proposed to constitute a metabolic grid in the biosynthetic route towards gentiodelphin. Both possible routes, i.e. 3'-O-glucosylation followed by the aromatic 5-O-acylation or vice versa are displayed and thought to be present in Gentiana [PMID 9881162] [PMID 12857844]. The glucosyltransferases involved in the biosynthesis of gentiodelphin are highly position specific and follow a defined order which is the 3-O-glucosylation followed by the 5-O-glucosylation and the subsequent 3'-O-glucosylation of the delphinidin backbone [PMID 12857844]. Although the function of the anthocyanin 3'-O-glucosyltransferase characterized in Clitoria ternatea (compare ternatin C5 biosynthesis) is very similar to the 3'GT involved in the biosynthesis of gentiodelphin (this pathway) there are differences, i.e. substrate preference between those enzymes with regard to the occurrence of acyl groups in the anthocyanidin molecule. The aromatic acylation with two caffeoyl residues also exhibits strict substrate specificity. The 5-aromatic acyltransferase [PMID 9363752] [PMID 9881162] can only acylate the 5-O-glucoside but not the 3, 7 or 3' positions of anthocyanins. This enzyme has been located to the cytosol of the outer epidermal cells of petals [PMID 9881162] which coincides with the location of the 3'-O-glucosyltransferase whose activity has been only found in petals but not in sepals of Gentiana triflora [PMID 12857844]. The aromatic 3'-acyltransferase shaping the final structure of gentiodelphin has not yet been identified and remains to be characterized.

Steps:
1. delphinidin-3-O-β-D-glucoside + UDP-D-glucose => delphinidin-3,5-diglucoside + UDP (EC 2.4.1.-; RXN-8228)
   enzyme: enzyme, encoded by Zm00031ab204340, Zm00031ab401090
2. delphinidin-3,5-diglucoside + (E)-caffeoyl-CoA => delphinidin 3-O-glucosyl-5-O-caffeoylglucoside + coenzyme A (EC 2.3.1.153; RXN-8233)
   enzyme: anthocyanin 5-(6'''-hydroxycinnamoyltransferase), encoded by Zm00031ab200040
3. delphinidin 3-O-glucosyl-5-O-caffeoylglucoside + UDP-D-glucose => delphinidin 3-O-glucosyl-5-O-caffeoylglucoside-3'-O-glucoside + UDP (EC 2.4.1.-; RXN-8234)
   no enzyme is linked to this step in the database
4. delphinidin-3,5-diglucoside + UDP-D-glucose => delphinidin 3,5,3'-triglucoside + UDP (EC 2.4.1.238; RXN-8231)
   no enzyme is linked to this step in the database
   follows step 1
5. delphinidin 3,5,3'-triglucoside + (E)-caffeoyl-CoA => delphinidin 3-O-glucosyl-5-O-caffeoylglucoside-3'-O-glucoside + coenzyme A (EC 2.3.1.-; RXN-8232)
   no enzyme is linked to this step in the database
6. delphinidin 3-O-glucosyl-5-O-caffeoylglucoside-3'-O-glucoside + (E)-caffeoyl-CoA => gentiodelphin + coenzyme A (EC 2.3.1.-; RXN-8235)
   no enzyme is linked to this step in the database
   follows step 3

Genes (3): Zm00031ab204340, Zm00031ab401090, Zm00031ab200040
